# A6IRT5
Organism: Rattus norvegicus (translated from human by orthology)
Identifier: A6IRT5

Regulation collected from pathway and interaction resources:
Binding partners, no direction known: A6JZ71 [HuRI, IntAct; PMID 25814554, 32296183]; A6KF76 [HuRI, IntAct; PMID 25416956, 32296183]; Calcoco1 [HuRI, IntAct; PMID 25416956, 32296183]; Cep43 [HINT, HuRI, IntAct; PMID 26638075, 33961781, 25416956, 32296183]; Gnl3 [HuRI, IntAct; PMID 32296183]; Rabl2 [HINT, HPRD, HuRI, IntAct; PMID 28625565, 33961781, 16189514, 25416956, 32296183]; Vcp [HuRI, IntAct; PMID 25416956, 32296183]